# Rhodopirellula baltica SH 1

Carbohydrate-active enzymes of this genome, by CAZy family (locus or protein name [GenBank protein]).
Taxonomy ID: 243090
Lineage: cellular organisms; Bacteria; Pseudomonadati; PVC group; Planctomycetota; Planctomycetia; Pirellulales; Pirellulaceae; Rhodopirellula; Rhodopirellula baltica
Glycoside Hydrolases (GH) in 55 proteins; GlycosylTransferases (GT) in 64 proteins; Polysaccharide Lyases (PL) in 7 proteins; Carbohydrate Esterases (CE) in 14 proteins; Carbohydrate-Binding Modules (CBM) in 10 proteins

GH2
  RB3405 [CAD73174.1]
GH5
  RB5256 [CAD78375.1]
  RB5008 [CAD78235.1]
GH10
  RB10416 [CAD78872.1]
  RB9136 [CAD76104.1]
  RB9911 [CAD76526.1]
  RB14 [CAD71336.1]
GH13
  RB5196 [CAD78342.1]
  RB2986 [CAD72944.1]
  RB12343 [CAD77533.1]
GH16
  RB2702 [CAD72787.1]
GH16+CBM16
  RB3123 [CAD73010.1]
GH20
  RB4561 [CAD73859.1]
GH29
  RB5816 (FucA) [CAD74450.1]
GH32
  RB12360 [CAD77540.1]
GH33
  RB3006 [CAD72956.1]
  RB8895 (NanH) [CAD75983.1]
  RB3353 [CAD73141.1]
  RB1257 [CAD71993.1]
  RB5143 [CAD78312.1]
  RB8501 [CAD78672.1]
  RB11055 [CAD77137.1]
GH43
  RB2377 (AtsA) [CAD72594.1]
  RB8073 (Abf2) [CAD78454.1]
GH57
  RB2160 [CAD72460.1]
GH77
  RB4161 (MalQ) [CAD73618.1]
GH78
  RB700 (RamA) [CAD71707.1]
  RB736 [CAD71725.1]
GH86
  RB3421 (AgrA) [CAD73183.1]
GH95
  RB4699 [CAD73939.1]
GH97
  RB10507 [CAD78916.1]
GH117
  RB13146 [CAD77969.1]
  RB5280 (fragment) [CAD78391.1]
GH127
  RB5313 [CAD74168.1]
GH130
  RB2991 [CAD72947.1]
  RB2988 [CAD72945.1]
GH141
  RB4444 [CAD73789.1]
  RB13162 [CAD77977.1]
GH171
  RB7510 [CAD75401.1]
GH174
  RB1467 [CAD72107.1]
GH177
  RB1939 [CAD72345.1]
  RB3330 [CAD73129.1]
  RB3442 [CAD73198.1]
  RB10503 [CAD78915.1]
  RB11762 (StrI) [CAD79304.1]
GH186
  RB6383 (MdoG) [CAD74766.1]
GH195
  RB588 [CAD71665.1]
GHnc
  RB10595 [CAD78965.1]
  RB10999 (CfT) [CAD77110.1]
  RB2856 [CAD72868.1]
GT1
  RB10996 [CAD77108.1]
GT2
  RB2469 [CAD72646.1]
  RB2206 [CAD72489.1]
  RB5846 [CAD74465.1]
  RB7643 [CAD75486.1]
  RB9237 [CAD76155.1]
  RB1637 [CAD72202.1]
  RB11941 [CAD77310.1]
  RB12831 [CAD77808.1]
  RB6305 [CAD74718.1]
  RB9623 [CAD76369.1]
  RB9637 [CAD76377.1]
  RB289 [CAD71492.1]
  RB6377 (MdoH) [CAD74760.1]
  RB8905 [CAD75990.1]
GT2+GT83
  RB13211 [CAD78003.1]
GT4
  RB5197 (Sps) [CAD78343.1]
  RB2484 [CAD72658.1]
  RB4333 [CAD73721.1]
  RB2499 [CAD72671.1]
  RB2471 [CAD72648.1]
  RB2493 [CAD72665.1]
  RB1027 [CAD71871.1]
  RB2482 [CAD72657.1]
  RB2001 [CAD72369.1]
  RB2474 (fragment) [CAD72651.1]
  RB2485 [CAD72659.1]
  RB2473 [CAD72650.1]
  RB5991 [CAD74550.1]
  RB10436 [CAD78882.1]
  RB10434 [CAD78881.1]
  RB12590 [CAD77671.1]
  RB6241 [CAD74683.1]
  RB12604 [CAD77678.1]
  RB2990 [CAD72946.1]
  RB2985 [CAD72943.1]
  RB9617 [CAD76366.1]
  RB10614 [CAD76877.1]
  RB12344 [CAD77534.1]
  RB3591 [CAD73281.1]
  RB6520 [CAD74857.1]
  RB8313 (WbnE) [CAD78573.1]
  RB7146 [CAD75205.1]
  RB9627 [CAD76373.1]
  RB5546 [CAD74298.1]
GT5
  RB6654 (GlgA) [CAD74926.1]
GT9
  RB9245 (WaaQ) [CAD76160.1]
GT11
  RB9238 (FucT2) [CAD76156.1]
GT12
  RB11527 [CAD79176.1]
  RB11356 [CAD79076.1]
  RB11529 [CAD79177.1]
GT19
  RB2725 (LpxB) [CAD72801.1]
GT25
  RB5016 [CAD78240.1]
  RB11533 [CAD79178.1]
GT26
  RB1367 [CAD72058.1]
  RB12601 (WecG) [CAD77676.1]
GT30
  RB11688 (KdtA) [CAD79268.1]
GT32
  RB9614 [CAD76365.1]
GT35
  RB8383 (GlgP) [CAD78612.1]
GT81
  RB1005 [CAD71863.1]
GT121
  RB1372 [CAD72060.1]
GTnc
  RB9648 [CAD76383.1]
  RB9640 [CAD76378.1]
PL1
  RB5312 (Pel) [CAD74167.1]
  RB5316 [CAD74169.1]
PL7
  RB3601 [CAD73288.1]
PL10
  RB3417 [CAD73181.1]
  RB9973 [CAD76556.1]
PL14
  RB4730 [CAD73961.1]
PL43
  RB1470 [CAD72108.1]
CE6
  RB5007 (AxeA) [CAD78234.1]
CE9
  RB12559 (NagA) [CAD77656.1]
  RB1356 (NagA) (possible fragment) [CAD72050.1]
CE11
  RB4934 (LpxC) [CAD78187.1]
CE12
  RB3639 [CAD73312.1]
CE14
  RB10036 [CAD76593.1]
  RB3342 [CAD73135.1]
CE15
  RB4014 [CAD73544.1]
CE19
  RB11994 [CAD77342.1]
CE20
  RB9651 [CAD76385.1]
  RB10048 [CAD76603.1]
  RB6807 [CAD75019.1]
  RB13150 [CAD77972.1]
CEnc
  RB763 [CAD71736.1]
CBM48+GH13
  RB2638 (GlgB) [CAD72753.1]
  RB5200 [CAD78345.1]
  RB4894 (GlgX) [CAD78160.1]
  RB9292 (GlgX) [CAD76180.1]
  RB548 (GlgB) [CAD71645.1]
CBM51
  RB4621 [CAD73893.1]
CBM60+CBM60
  RB2440 [CAD72629.1]
CBMnc
  RB5832 [CAD74460.1]
  RB11162 [CAD77196.1]